Amino acid metabolism > biosynthesis > serine family > glycine
Brassica rapa, MapMan bin assignment (PLAZA 5.0)

Identifier: 4.1.4.3
Parent bin: Amino acid metabolism > biosynthesis > serine family
Child terms with annotated genes: Amino acid metabolism > biosynthesis > serine family > glycine > serine hydroxymethyltransferase (SHM) (4)

Amino acid metabolism > biosynthesis > serine family > glycine > serine hydroxymethyltransferase (SHM) (4):
- BraA08t32666Z
- BraA08t32814Z
- BraA08t34796Z
- BraA09t39750Z
